Organism: Mus musculus (translated from human by orthology)

Regulation collected from pathway and interaction resources:
Cdk1 (Cyclin-dependent kinase 1) inhibits (majority of sources) or activates [this gene product] [HPRD, HPRD-phos, NetworKIN, PhosphoPoint, PhosphoSite, REACH, RLIMS-P, SIGNOR, Sparser, Wang, dbPTM, iPTMnet, phosphoELM; PMID 15345747, 16565220, 16964243, 17287340, 17924679, 18212344, 18491316, 18578522, 18669648, 18691976, 18707149, 18767875, 19007248, 19413330, 19415658, 19651622, 19664995, 19691289, 20058876, 20068230, 20068231, 7983050, 12761892, 15713670, 15766329, 17081983, 17570479, 19584300, 16260496, 16542212, 21422740, 22120848, 24073199, 25184044, 25960391, 27603133, 30105004, 30627484, 31040125, 31727981, 31973707, 9168797, 9751907, 19369195, 19690332, 21465480]
Pak2 (Serine/threonine-protein kinase PAK 2) inhibits [this gene product] [HINT, HPRD, HPRD-phos, PhosphoPoint, PhosphoSite, SIGNOR, iPTMnet, phosphoELM; PMID 11895474, 2500966, 17287340, 18212344, 18578522, 18669648, 18767875, 19007248, 19651622, 19664995, 19691289, 20058876, 20068231, 20166139, 11420699, 12458200, 12761892, 14722118, 15713670, 17081983]
Pak1 activates [this gene product] [Adhesome, HPRD, PhosphoNetworks, PhosphoSite, REACH, SIGNOR, Sparser, Wang, iPTMnet, phosphoELM; PMID 11895474, 11420699, 12458200, 12761892, 14722118, 15345747, 15713670, 15766329, 16565220, 16964243, 17081983, 7983050, 26369929, 26956613, 27457922, 28096473, 28390425, 32328567]
Prkaca (cAMP-dependent protein kinase catalytic subunit alpha) inhibits [this gene product] [Adhesome, HPRD, HPRD-phos, PhosphoPoint, PhosphoSite, SIGNOR, iPTMnet, phosphoELM; PMID 11895474, 2500966, 17287340, 18212344, 18669648, 18767875, 19007248, 19664995, 19691289, 20058876, 20068231, 12761892, 19144319, 22345628, 23737341, 28117759]
Prkca activates (majority of sources) or inhibits [this gene product] [Adhesome, HPRD, HPRD-phos, PhosphoPoint, PhosphoSite, SIGNOR, Wang, iPTMnet, phosphoELM; PMID 2500966, 11895474, 17287340, 18212344, 18669648, 18767875, 19007248, 19415658, 19664995, 19691289, 20058876, 20068231, 12761892, 19144319, 14762106, 19291697]
Cdk5 (Cyclin-dependent kinase 5) activates [this gene product] [HPRD, PhosphoSite, REACH, RLIMS-P, SIGNOR, Sparser, dbPTM, iPTMnet, phosphoELM; PMID 21465480, 24282534, 25478227, 33396266, 16565220, 16964243, 17081983, 17287340, 17924679, 18669648, 18691976, 19007248, 19369195, 19413330, 19690332]
Mapkapk2 (MAP kinase-activated protein kinase 2) activates [this gene product] [HPRD, PhosphoSite, REACH, RLIMS-P, Wang, iPTMnet, phosphoELM; PMID 10852918, 11895474, 12761892, 15345747, 15713670, 15766329, 16140754, 16565220, 16964243, 17081983, 2500966, 7983050, 9794428]
Plk1 (Serine/threonine-protein kinase PLK1) activates [this gene product] [HPRD, PhosphoSite, REACH, RLIMS-P, SIGNOR, Sparser, iPTMnet, phosphoELM; PMID 16260496, 18056432, 24196446, 27603133, 28390425, 28953239, 31040125, 31973707, 32328567, 34152688]
Rock1 (Rho-associated protein kinase 1) activates (majority of sources) or inhibits [this gene product] [Adhesome, HPRD, HPRD-phos, PhosphoPoint, PhosphoSite, SIGNOR, Wang, iPTMnet, phosphoELM; PMID 9565595, 18669648, 19007248, 20068231, 20166139, 11420699, 11895474, 12458200, 14722118, 17081983]
Rock2 acts on [this gene product] [HPRD, PhosphoPoint, PhosphoSite, Sparser, dbPTM, iPTMnet, phosphoELM; PMID 11420699, 11895474, 12458200, 14722118, 17081983, 9565595, 33525953, 14762106, 18669648, 19007248]
Aurkb (Aurora kinase B) inhibits [this gene product] [HPRD, NCI-PID, PhosphoNetworks, PhosphoPoint, PhosphoSite, RLIMS-P, SIGNOR, SPIKE, dbPTM, iPTMnet, phosphoELM; PMID 11420699, 11895474, 12458200, 14722118, 17081983, 15676024, 14762106, 18669648, 19007248]
Camk2a (Calcium/calmodulin-dependent protein kinase type II subunit alpha) acts on [this gene product] [HPRD, PhosphoPoint, PhosphoSite, iPTMnet, phosphoELM; PMID 10852918, 12761892, 15345747, 16140754, 9794428, 18056432, 22795529]
Akt1 (RAC-alpha serine/threonine-protein kinase) activates [this gene product] [Adhesome, HPRD, IntAct, PhosphoSite, REACH, SIGNOR, Sparser, iPTMnet, phosphoELM; PMID 20856200, 31862882, 32153503, 34419139]
Casp3 (Caspase-3) inhibits (majority of sources) or activates [this gene product] [HINT, HPRD, HPRD-phos, SPIKE, Wang; PMID 10469173, 11423904, 11514563, 18723680]
Casp9 (Caspase-9) activates [this gene product] [HPRD, HPRD-phos, InnateDB, Wang; PMID 10469173, 11423904, 11514563, 19118655]
Casp6 (Caspase-6) inhibits (majority of sources) or activates [this gene product] [HPRD, HPRD-phos, SPIKE, Wang; PMID 10469173, 11423904, 11514563]
Casp7 (Caspase-7) inhibits (majority of sources) or activates [this gene product] [HPRD, SPIKE, Wang; PMID 10469173, 11423904, 11514563]
Casp8 (Caspase-8) acts on [this gene product] [Adhesome, HPRD, HPRD-phos, SPIKE; PMID 10469173, 11423904, 16169070]
Des (Desmin) activates [this gene product] [HINT, HuRI, IntAct, Wang; PMID 33961781, 27107012, 32296183]
Prkcz (Protein kinase C zeta type) activates [this gene product] [PhosphoSite, SIGNOR; PMID 18212344, 24073199, 33525953]
Rela (Transcription factor p65) acts on [this gene product] [REACH, SPIKE; PMID 29781749, 14743216, 17145710]
Map3k1 acts on [this gene product] [PhosphoPoint, SPIKE; PMID 14743216, 17145710]
Map3k3 (Mitogen-activated protein kinase kinase kinase 3) acts on [this gene product] [PhosphoPoint, SPIKE; PMID 14743216, 17145710]
Pkn1 (Serine/threonine-protein kinase N1) activates [this gene product] [HINT, HPRD, Lit-BM-17, PhosphoPoint, SPIKE, Wang; PMID 9175763, 16713569]
Prkcb (Protein kinase C beta type) activates [this gene product] [NetworKIN, SIGNOR; PMID 17570479, 23974215]
Prkdc (DNA-dependent protein kinase catalytic subunit) acts on [this gene product] [HPRD, NetworKIN, PhosphoSite, RLIMS-P, Sparser, iPTMnet, phosphoELM; PMID 17570479, 24282534]
Ripk2 (Receptor-interacting serine/threonine-protein kinase 2) acts on [this gene product] [PhosphoPoint, SPIKE; PMID 14743216, 17145710]
Ripk3 (Receptor-interacting serine/threonine-protein kinase 3) acts on [this gene product] [PhosphoPoint, SPIKE; PMID 14743216, 17145710]
Ppp2ca (Serine/threonine-protein phosphatase 2A catalytic subunit alpha isoform) acts on [this gene product] [DEPOD; PMID 10359611]
Ppp2cb (Serine/threonine-protein phosphatase 2A catalytic subunit beta isoform) acts on [this gene product] [DEPOD; PMID 10359611]
Prkci (Protein kinase C iota type) activates [this gene product] [PhosphoSite, SIGNOR; PMID 33525953]
Rnf208 (RING finger protein 208) inhibits [this gene product] [BioGRID, SIGNOR; PMID 31862882]
Tor1aip1 (Torsin-1A-interacting protein 1) activates [this gene product] [SIGNOR; PMID 16361107]
Trim28 (Transcription intermediary factor 1-beta) acts on [this gene product] [HPRD, PhosphoPoint, SPIKE; PMID 16169070]
Signalling regulators without a cited paper, each acts on [this gene product]: Cdk2, Mos [HPRD, PhosphoSite, iPTMnet, phosphoELM]
Signalling regulators without a cited paper, each activates [this gene product]: Gk, Prkcd, Prkcq, Prkd1, Tgfb1, Zeb2 [Wang]; Prkce [Wang, iPTMnet]
Signalling regulators without a cited paper, each inhibits [this gene product]: Hdac1 [Wang]
Sp1 induces transcription of [this gene product] [DoRothEA-A, ExTRI, GEREDB, PAZAR, RegNetwork, TRED, TRRUST, DoRothEA confidence A; PMID 10777586, 12771217, 17663720, 22227038, 3419902]
Znf148 (Zinc finger protein 148) represses transcription of [this gene product] [ExTRI, PAZAR, TRRUST, DoRothEA confidence D; PMID 10777586, 12771217, 14712222, 17663720, 20230874]
Jun (Transcription factor Jun) induces transcription of [this gene product] [DoRothEA-A, ENCODE-proximal, ExTRI, GEREDB, KEGG, ORegAnno, PAZAR, RegNetwork, TFactS, TRED, TRRD, DoRothEA confidence A; PMID 14654785, 16831196, 2922288, 7986748]
Zeb2 (Zinc finger E-box-binding homeobox 2) induces transcription of [this gene product] [ARACNe-GTEx, ExTRI, GEREDB, NTNU.Curated, TRRUST, DoRothEA confidence A; PMID 16568083, 17615296, 19806322, 22227038]
Tcf7l2 activates (majority of sources) or inhibits [this gene product] [ARACNe-GTEx, NTNU.Curated, Pavlidis2021, TFactS, DoRothEA confidence A; PMID 12750294, 22552774, 26947016]
Ctnnb1 (Catenin beta-1) induces transcription of [this gene product] [NTNU.Curated, TFactS, TRRUST; PMID 12750294, 22552774]
Etv4 induces transcription of [this gene product] [ExTRI, NTNU.Curated, RegNetwork, SIGNOR, TRED, TRRUST, DoRothEA confidence A; PMID 8895512, 9769935]
Hif1a (Hypoxia-inducible factor 1-alpha) induces transcription of [this gene product] [GEREDB, TRRUST, DoRothEA confidence D; PMID 16956360, 22295844]
Zeb1 (Zinc finger E-box-binding homeobox 1) induces transcription of [this gene product] [ExTRI, NTNU.Curated; PMID 17615296, 23160379]
Ar (Androgen receptor) represses transcription of [this gene product] [GEREDB, TRRUST, DoRothEA confidence D; PMID 18535113]
Erg (Transcriptional regulator ERG) induces transcription of [this gene product] [ARACNe-GTEx, ExTRI, NTNU.Curated, RegNetwork, SIGNOR, TRED, TRRUST, DoRothEA confidence A; PMID 8895512]
Foxp3 (Forkhead box protein P3) regulates transcription of [this gene product] [HTRIdb; PMID 20554955]
Hdgf (Hepatoma-derived growth factor) induces transcription of [this gene product] [TRRUST; PMID 22247069]
Hipk2 (Homeodomain-interacting protein kinase 2) represses transcription of [this gene product] [TRRUST; PMID 22236966]
Hoxa7 (Homeobox protein Hox-A7) induces transcription of [this gene product] [TRRUST, DoRothEA confidence D; PMID 11742062]
Hsf4 (Heat shock factor protein 4) represses transcription of [this gene product] [ExTRI, GEREDB, NTNU.Curated; PMID 19628735]
Klf4 (Krueppel-like factor 4) induces transcription of [this gene product] [ExTRI, NTNU.Curated; PMID 23451207]
Klf8 (Krueppel-like factor 8) represses transcription of [this gene product] [TRRUST, DoRothEA confidence D; PMID 20728449]
Lef1 (Lymphoid enhancer-binding factor 1) induces transcription of [this gene product] [ExTRI, NTNU.Curated, RegNetwork, TRED, DoRothEA confidence D; PMID 22552774]
Nfkb1 (Nuclear factor NF-kappa-B p105 subunit) induces transcription of [this gene product] [DoRothEA-A, KEGG, PAZAR, RegNetwork, TFactS, TRED, TRRD, DoRothEA confidence A; PMID 8420985]
Parp1 induces transcription of [this gene product] [TRRUST; PMID 17720873]
Pawr (PRKC apoptosis WT1 regulator protein) represses transcription of [this gene product] [GOA; PMID 25472717]
Pbx1 (Pre-B-cell leukemia transcription factor 1) induces transcription of [this gene product] [Pavlidis2021; PMID 29437830]
Snai2 (Zinc finger protein SNAI2) induces transcription of [this gene product] [ExTRI, NTNU.Curated; PMID 23160379]
Sox2 induces transcription of [this gene product] [TRRUST, DoRothEA confidence D; PMID 20739473]
Sp3 (Transcription factor Sp3) induces transcription of [this gene product] [ExTRI, NTNU.Curated; PMID 17663720]
Srsf2 (Serine/arginine-rich splicing factor 2) induces transcription of [this gene product] [IntAct; PMID 23663783]
Tcf4 induces transcription of [this gene product] [ARACNe-GTEx, GEREDB, TRRUST, DoRothEA confidence A; PMID 12750294]
Tfap4 induces transcription of [this gene product] [NTNU.Curated; PMID 23752226]
Trim16 represses transcription of [this gene product] [TRRUST; PMID 22009481]
Trim28 (Transcription intermediary factor 1-beta) regulates transcription of [this gene product] [PAZAR; PMID 10777586]
Xrcc6 regulates transcription of [this gene product] [PAZAR; PMID 10777586]
Yy1 (Transcriptional repressor protein YY1) induces transcription of [this gene product] [ENCODE-distal, ExTRI, NTNU.Curated; PMID 22005459]
Transcription factors without a cited paper, each induces transcription of [this gene product]: Smad3 [TFactS]
Phosphorylation at Ser5 by Prkca [HPRD, PhosphoSite, phosphoELM]
Phosphorylation at Ser7 by Prkaca [HPRD, KEA, PhosphoSite, SIGNOR, phosphoELM; PMID 18212344, 18669648, 19664995, 20068231, 2500966, 19144319]; Prkca [HPRD, KEA, PhosphoSite, SIGNOR, phosphoELM; PMID 18212344, 18669648, 19664995, 20068231, 2500966, 19144319]; Aurkb [PhosphoSite]; Prkca [PhosphoSite]
Phosphorylation at Ser8 by Prkca [PhosphoSite]
Phosphorylation at Ser9 by Prkca [HPRD, KEA, PhosphoSite, SIGNOR; PMID 19664995, 20068231, 2500966]; Prkca [PhosphoSite, SIGNOR; PMID 2500966]
Phosphorylation at Ser10 by Prkca [HPRD, KEA, PhosphoSite, SIGNOR; PMID 20068231, 2500966]; Prkca [PhosphoSite, SIGNOR; PMID 2500966]
Phosphorylation at Ser21 by Prkca [PhosphoSite]
Phosphorylation at Ser22 by Prkca [SIGNOR; PMID 2500966]; Prkca [SIGNOR; PMID 2500966]
Phosphorylation at Ser25 by Prkaca [HPRD, KEA, PhosphoSite, SIGNOR, phosphoELM; PMID 17287340, 18669648, 19691289, 20068231, 2500966]; Prkca [HPRD, KEA, PhosphoSite, phosphoELM; PMID 17287340, 18669648, 19691289, 20068231, 2500966]; Aurkb [PhosphoNetworks, PhosphoSite]; Prkca [PhosphoSite]
Phosphorylation at Ser26 by Pak2 [HPRD, KEA, PhosphoSite, SIGNOR, phosphoELM; PMID 11895474, 17287340, 20068231, 2500966]; Prkca [HPRD, KEA, PhosphoSite, SIGNOR, phosphoELM; PMID 11895474, 17287340, 20068231, 2500966]; Prkca [PhosphoSite, SIGNOR; PMID 2500966]
Phosphorylation at Ser29 by Prkca [SIGNOR; PMID 2500966]
Phosphorylation at Ser34 by Prkca [HPRD, KEA, PhosphoSite, SIGNOR, phosphoELM; PMID 18212344, 18669648, 20068231, 2500966]; Prkcz [PhosphoSite, SIGNOR; PMID 33525953]; Prkca [PhosphoSite, SIGNOR; PMID 2500966]; Prkci [PhosphoSite, SIGNOR; PMID 33525953]
Phosphorylation at Ser39 by Prkaca [HPRD, KEA, PhosphoSite, SIGNOR, phosphoELM; PMID 11895474, 17287340, 18669648, 18767875, 19007248, 19691289, 20058876, 20068231, 2500966, 12761892]; Pak2 [HPRD, KEA, PhosphoSite, SIGNOR, phosphoELM; PMID 11895474, 17287340, 18669648, 18767875, 19007248, 19691289, 20058876, 20068231, 2500966, 12761892]; Prkca [HPRD, KEA, PhosphoSite, SIGNOR, phosphoELM; PMID 11895474, 17287340, 18669648, 18767875, 19007248, 19691289, 20058876, 20068231, 2500966, 12761892]; Akt1 [HPRD, PhosphoSite, REACH, SIGNOR, Sparser, phosphoELM; PMID 20856200, 31862882, 32153503, 34419139]; Mapkapk2 [HPRD, KEA, PhosphoSite, REACH, phosphoELM; PMID 11895474, 12761892, 2500966]; Prkca [PhosphoSite, SIGNOR; PMID 2500966]; Camk2a [PhosphoSite]; Aurkb [PhosphoSite]; Prkcz [PhosphoSite]; Prkci [PhosphoSite]
Phosphorylation at Ser42 by Prkca [HPRD, KEA, PhosphoSite, SIGNOR, phosphoELM; PMID 18669648, 19007248, 19415658, 19691289, 20068231, 2500966]; Prkca [PhosphoSite, SIGNOR; PMID 2500966]
Phosphorylation at Ser47 by Prkaca [HPRD, KEA, PhosphoSite, SIGNOR, phosphoELM; PMID 17287340, 18669648, 20068231, 2500966]; Aurkb [PhosphoNetworks, PhosphoSite]
Phosphorylation at Ser51 by Pak2 [HPRD, KEA, PhosphoSite, phosphoELM; PMID 11895474, 18212344, 18669648, 19007248, 19664995, 19691289, 20068231, 12761892, 15713670]; Mapkapk2 [HPRD, KEA, PhosphoSite, REACH, RLIMS-P, phosphoELM; PMID 11895474, 12761892, 15713670]; Pak1 [KEA; PMID 11895474, 12761892, 15713670]; Prkaca [PhosphoSite, SIGNOR; PMID 2500966]; Prkca [PhosphoSite, SIGNOR; PMID 2500966]; Prkca [SIGNOR; PMID 2500966]
Phosphorylation at Tyr53 by Src [PhosphoSite]
Phosphorylation at Ser55 by Cdk1 [HPRD, KEA, PhosphoSite, REACH, RLIMS-P, SIGNOR, Sparser, phosphoELM; PMID 17570479, 16260496, 16542212, 21422740, 22120848, 24073199, 25184044, 25960391, 30105004, 30627484, 31727981, 31973707, 7983050, 9168797, 9751907]; Cdk2 [HPRD, PhosphoSite, phosphoELM]
Phosphorylation at Ser56 by Cdk1 [HPRD, KEA, PhosphoSite, REACH, RLIMS-P, Sparser, dbPTM, phosphoELM; PMID 15345747, 16565220, 16964243, 17287340, 17924679, 18212344, 18491316, 18578522, 18669648, 18691976, 18707149, 18767875, 19007248, 19413330, 19415658, 19651622, 19664995, 19691289, 20058876, 20068230, 20068231, 7983050, 12761892, 15713670, 15766329, 17081983, 27603133, 31040125, 19369195, 19690332, 21465480]; Cdk5 [HPRD, PhosphoSite, REACH, RLIMS-P, SIGNOR, Sparser, dbPTM, phosphoELM; PMID 21465480, 24282534, 25478227, 33396266, 16565220, 16964243, 17081983, 17287340, 17924679, 18669648, 18691976, 19007248, 19369195, 19413330, 19690332]; Pak1 [HPRD, KEA, PhosphoSite, REACH, SIGNOR, Sparser, phosphoELM; PMID 12761892, 15345747, 15713670, 15766329, 16565220, 16964243, 17081983, 7983050, 26956613, 27457922, 28096473, 28390425, 32328567]; Mapkapk2 [HPRD, KEA, PhosphoSite, phosphoELM; PMID 12761892, 15345747, 15713670, 15766329, 16565220, 16964243, 17081983, 7983050]; Plk1 [PhosphoSite, REACH, RLIMS-P, Sparser; PMID 27603133, 28390425, 32328567]; Pak1 [SIGNOR; PMID 15766329]; Prkcz [PhosphoSite]; Prkci [PhosphoSite]; Prkdc [HPRD, PhosphoSite, phosphoELM]; Cdk2 [HPRD, PhosphoSite, phosphoELM]
Phosphorylation at Tyr61 by Src [PhosphoSite]
Phosphorylation at Ser65 by Aurkb [PhosphoSite]
Phosphorylation at Ser66 by Pak2 [HPRD, KEA, PhosphoSite, SIGNOR, phosphoELM; PMID 11895474, 18669648, 20068231]; Prkaca [PhosphoSite, SIGNOR; PMID 2500966]; Prkca [PhosphoSite, SIGNOR; PMID 2500966]; Prkca [SIGNOR; PMID 2500966]; Aurkb [PhosphoNetworks, PhosphoSite]
Phosphorylation at Ser72 by Aurkb [HPRD, KEA, NCI-PID, PhosphoSite, RLIMS-P, Sparser, dbPTM, phosphoELM; PMID 9565595, 12458200, 15676024, 33525953, 14762106, 18669648, 19007248]; Rock2 [HPRD, KEA, NCI-PID, PhosphoSite, RLIMS-P, Sparser, dbPTM, phosphoELM; PMID 9565595, 12458200, 15676024, 33525953, 14762106, 18669648, 19007248]; Rock1 [HPRD, KEA, PhosphoSite, SIGNOR, phosphoELM; PMID 18669648, 19007248, 20068231, 20166139, 9565595]; Prkaca [HPRD, PhosphoSite, phosphoELM]
Phosphorylation at Ser73 by Pak2 [HPRD, KEA, PhosphoSite, SIGNOR, phosphoELM; PMID 11895474, 18578522, 18669648, 19007248, 19651622, 20068231, 20166139, 11420699, 12458200, 14722118, 17081983]; Aurkb [HPRD, KEA, PhosphoNetworks, PhosphoSite, SIGNOR, phosphoELM; PMID 11420699, 11895474, 12458200, 14722118, 17081983, 15676024]; Rock1 [KEA; PMID 11420699, 11895474, 12458200, 14722118, 17081983]; Rock2 [KEA; PMID 11420699, 11895474, 12458200, 14722118, 17081983]; Pak1 [KEA, PhosphoNetworks; PMID 11420699, 11895474, 12458200, 14722118, 17081983]; Prkaca [HPRD, PhosphoSite, phosphoELM]
Phosphorylation at Ser83 by Plk1 [HPRD, PhosphoSite, REACH, RLIMS-P, SIGNOR, Sparser, phosphoELM; PMID 16260496, 18056432, 27603133, 28953239, 31040125, 31973707]; Mapkapk2 [HPRD, KEA, PhosphoSite, phosphoELM; PMID 10852918, 12761892, 15345747, 16140754, 9794428]; Camk2a [HPRD, KEA, PhosphoSite, phosphoELM; PMID 10852918, 12761892, 15345747, 16140754, 9794428]; Camk2d [SIGNOR; PMID 16140754]; Camk2d [HPRD, PhosphoSite, SIGNOR, phosphoELM; PMID 16140754]
Cleavage at Asp85 by Casp3 [HPRD; PMID 10469173, 11423904, 11514563]
Phosphorylation at Ser87 by Aurkb [PhosphoSite]
Ubiquitination at Lys97 by Rnf208 [SIGNOR; PMID 31862882]
Phosphorylation at Tyr117 by Src [PhosphoSite, REACH; PMID 30696956]
Cleavage at Asp259 by Casp6 [HPRD; PMID 10469173, 11423904, 11514563]; Casp9 [HPRD; PMID 10469173, 11423904, 11514563]; Casp8 [HPRD; PMID 10469173, 11423904]
Phosphorylation at Thr327 by Plk1 [PhosphoSite]
Phosphorylation at Thr336 by Plk1 [PhosphoSite]
Phosphorylation at Ser339 by Plk1 [PhosphoSite]
Phosphorylation at Ser430 by Prkdc [HPRD, PhosphoSite, phosphoELM]
Phosphorylation at Thr458 by Mos [HPRD, PhosphoSite, phosphoELM]
Phosphorylation at Ser459 by Plk1 [PhosphoSite, REACH, RLIMS-P, Sparser; PMID 24196446, 34152688]; Prkdc [HPRD, PhosphoSite, RLIMS-P, Sparser, phosphoELM; PMID 24282534]; Mos [HPRD, PhosphoSite, phosphoELM]
Binding partners, no direction known: 9330159F19Rik [HPRD, IntAct, SPIKE; PMID 16189514, 32814053]; Apip [HPRD, SPIKE; PMID 16189514, 17145710]; Armcx2 [HPRD, SPIKE; PMID 15383276, 16713569]; Atn1 [HPRD, SPIKE; PMID 16169070, 16713569]; Bhlhe40 [HPRD, SPIKE; PMID 16169070]; Brd1 [HPRD, SPIKE; PMID 16169070]; Chd3 [HPRD, SPIKE; PMID 15383276, 16713569]; Cops6 [HPRD, SPIKE; PMID 15383276, 16713569]; Crct1 [HPRD, SPIKE; PMID 16169070]; Creb1 [HPRD, SPIKE; PMID 16169070]; Crmp1 [HPRD, IntAct, Lit-BM-17, SPIKE; PMID 15383276, 21900206, 16713569]; Dctn1 [HPRD, SPIKE; PMID 14600259, 16189514]; Dis3l2 [HPRD, SPIKE; PMID 16169070]; Dppa4 [HPRD, SPIKE; PMID 16169070]; Dsp [HPRD, Lit-BM-17; PMID 9261168]; Dynll1 [HPRD, SPIKE; PMID 14760703, 16713569]; Entr1 [HPRD, SPIKE; PMID 16169070]; Fabp4 [HPRD, Lit-BM-17, SPIKE; PMID 16169070, 21900206]; Fam107a [HPRD, SPIKE; PMID 16189514, 17145710]; Fubp1 [HPRD, SPIKE; PMID 16169070]; Gfap [HINT, HPRD, HuRI, IntAct, SPIKE; PMID 33961781, 16189514, 32296183, 32814053]; Gm49325 [HPRD, Lit-BM-17, SPIKE; PMID 16169070, 21900206]; Gopc [HPRD, SPIKE; PMID 16189514]; Habp4 [HPRD, SPIKE; PMID 16169070]; Hmg20b [HPRD, SPIKE; PMID 16169070]; Ing5 [HPRD, SPIKE; PMID 15383276, 16713569]; Itgb4 [Adhesome, CancerCellMap, Cui2007, HPRD, NetPath, SPIKE, Wang; PMID 12441134, 11331299, 7721947, 9344587]; Ivns1abp [HPRD, SPIKE; PMID 16169070]; Kat7 [HPRD, IntAct, Lit-BM-17, SPIKE; PMID 15383276, 16169070, 16189514, 21900206, 16713569]; Kif15 [HPRD, SPIKE; PMID 16169070]
Binding partners, no direction known: Krt20 [HPRD, HuRI, IntAct, SPIKE; PMID 16189514, 25416956, 31515488, 32296183]; Loricrin [HPRD, SPIKE; PMID 16169070]; Lrif1 [HPRD, SPIKE; PMID 16169070]; Mafg [HPRD, SPIKE; PMID 16169070]; Man2a2 [HPRD, SPIKE; PMID 16169070]; Mrpl44 [HPRD, Lit-BM-17, SPIKE; PMID 16169070, 21900206]; Nefl [HINT, HPRD, IntAct, Lit-BM-17, SPIKE; PMID 33961781, 35271311, 15383276, 27173435, 16713569]; Nefm [HINT, HuRI, IntAct; PMID 33961781, 35271311, 32296183]; Nes [HINT, IntAct; PMID 26496610, 33961781, 35271311, 30021884]; Nfatc2 [HPRD, SPIKE; PMID 16169070]; Nif3l1 [HPRD, SPIKE; PMID 16189514, 16713569]; Noc4l [HPRD, SPIKE; PMID 16189514, 17145710]; Nod2 [HINT, IntAct, Lit-BM-17; PMID 21699783, 22684479, 27812135]; Nup85 [HPRD, SPIKE; PMID 12706117, 16189514]; Pdlim1 [HPRD, SPIKE; PMID 16189514]; Pias4 [HPRD, SPIKE; PMID 15383276, 16713569]; Pkd1 [Adhesome, HPRD; PMID 11581269]; Pla2g4a [HINT, HPRD, InnateDB; PMID 10625659, 18840708]; Plec [Adhesome, HPRD, Wang; PMID 11441066, 3027087, 6955088]; Pphln1 [HPRD, SPIKE; PMID 15383276, 16713569]; Ppl [HINT, HPRD, Lit-BM-17, SPIKE; PMID 12244133, 12366696, 16713569]; Prph [HuRI, IntAct; PMID 21900206, 32296183]; Psma1 [HPRD, SPIKE; PMID 16189514, 16713569]; Psme1 [HPRD, SPIKE; PMID 16169070]; Puf60 [HPRD, SPIKE; PMID 16169070]; Rabac1 [HPRD, SPIKE; PMID 16169070]; Rad23a [DOMINO, SPIKE; PMID 16712842]; Rad23b [DOMINO, SPIKE; PMID 16712842]; Rad51 [HPRD, SPIKE; PMID 16169070]; Ribc2 [HPRD, SPIKE; PMID 16189514]
Binding partners, no direction known: Serbp1 [HPRD, SPIKE; PMID 16169070, 17145710]; Setdb1 [HPRD, SPIKE; PMID 15383276, 16713569]; Sh3gl3 [HPRD, SPIKE; PMID 15383276, 16713569]; Sh3yl1 [HPRD, SPIKE; PMID 16169070]; Sirt6 [HPRD, Lit-BM-17, SPIKE; PMID 16169070, 21900206]; Slc27a6 [HPRD, SPIKE; PMID 16169070]; Smad3 [HPRD, SPIKE; PMID 15527767]; Srrt [HPRD, SPIKE; PMID 16169070]; Stx1a [HPRD, SPIKE; PMID 16169070]; Sumo2 [HPRD, Lit-BM-17, SPIKE; PMID 16169070, 21900206]; Sumo3 [HPRD, Lit-BM-17, SPIKE; PMID 16169070, 21900206]; Syn1 [HPRD, SPIKE; PMID 16169070]; Sync [HINT, IntAct; PMID 33961781, 35271311, 32814053]; Synm [Adhesome, Wang; PMID 6751558]; Tchp [HPRD, SPIKE; PMID 16189514, 17145710]; Tnfrsf14 [HPRD, SPIKE; PMID 16169070]; Trim29 [HPRD, SPIKE; PMID 7644499, 16189514]; Triobp [HPRD, SPIKE; PMID 16169070, 17145710]; Ttr [HPRD, Lit-BM-17, SPIKE; PMID 16169070, 21900206]; Tubgcp4 [HPRD, SPIKE; PMID 16189514]; Txlnb [HuRI, IntAct; PMID 25416956, 32296183]; Utp14a [HPRD, SPIKE; PMID 15383276, 16713569]; [this gene product] [BioGRID, DIP, HINT, HPRD, IntAct, Lit-BM-17; PMID 11243787, 11889032, 17050693, 22869704, 10801351, 11278417, 12226091, 19422834, 20176112, 22119849, 22740688, 26795465, 29905014, 38632361, 15383276, 16169070, 21900206]; Xrcc4 [HPRD, SPIKE; PMID 16169070, 16713569]; Yae1d1 [HPRD, Lit-BM-17; PMID 16169070, 21900206]; Ywhag [DOMINO, HINT, IntAct, SPIKE; PMID 15324660, 36931259]; Ywhaq [HINT, InnateDB; PMID 15161933, 36931259, 21827211]; Ywhaz [HINT, HPRD, IntAct, SPIKE; PMID 10887173, 15161933, 36931259, 16713569]; Zhx1 [HPRD, SPIKE; PMID 15383276, 16713569]

Target: Vim
Identifier: P20152
Protein name: Vimentin